One subsystem of AGORA2 Lactobacillus pobuzihii E100301 KCTC 13174, a genome-scale metabolic model of Lactobacillus pobuzihii E100301 KCTC 13174, version 2.01: 156 reactions and 21 genes (part 1 of 2).
Reactions are grouped by the subsystem they have in other AGORA2 strains.

1. 1,3-propanediol dehydrogenase, reversible, EC 1.1.1.202
   3-Hydroxypropanal + proton + Nicotinamide adenine dinucleotide - reduced <=> Propane-1,3-diol + Nicotinamide adenine dinucleotide  (cytoplasm)
   Genes: LACPOB_RS0101630

2. 14-methyl-hexa-decanoyl-ACP[acyl-carrier-protein] transferase, EC 2.3.1.180
   14-methyl-hexa-decanoyl-ACP + Coenzyme A <=> acyl carrier protein + fa12coa,Anteiso-C17:0 CoA Anteisoheptadecanoyl-CoA  (cytoplasm)
   Genes: LACPOB_RS0102815

3. 2-methylbutanoyl-CoA[acyl-carrier-protein] transferase, EC 2.3.1.180
   2-methylbutanoyl-CoA(4-) + acyl carrier protein <=> 2-methylbutanoyl-ACP,2-methylbutyryl-ACP + Coenzyme A  (cytoplasm)
   Genes: LACPOB_RS0102815

4. 12-methyl-tetra-decanoyl-ACP[acyl-carrier-protein] transferase, EC 2.3.1.180
   12-methyl-tetra-decanoyl-ACP + Coenzyme A <=> acyl carrier protein + fa4coa,Anteiso-C15:0 CoA Anteisopentadecanoyl-CoA  (cytoplasm)
   Genes: LACPOB_RS0102815

5. 2-methylpropionyl-CoA[acyl-carrier-protein] transferase, EC 2.3.1.180
   acyl carrier protein + isobutyryl-CoA(4-) <=> 2-methylpropionyl-ACP,isobutyryl-ACP + Coenzyme A  (cytoplasm)
   Genes: LACPOB_RS0102815

6. 14-methyl-pentadecanoyl-ACP[acyl-carrier-protein] transferase, EC 2.3.1.180
   14-methyl-pentadecanoyl-ACP + Coenzyme A <=> acyl carrier protein + fa6coa,Iso-C16:0 CoA Isohexadecanoyl-CoA  (cytoplasm)
   Genes: LACPOB_RS0102815

7. 15-methyl-hexa-decanoyl-ACP[acyl-carrier-protein] transferase, EC 2.3.1.180
   15-methyl-hexa-decanoyl-ACP + Coenzyme A <=> acyl carrier protein + fa11coa, Iso-C17:0 CoA Isoheptadecanoyl-CoA  (cytoplasm)
   Genes: LACPOB_RS0102815

8. 13-methyl-tetra-decanoyl-ACP[acyl-carrier-protein] transferase, EC 2.3.1.180
   13-methyl-tetra-decanoyl-ACP + Coenzyme A <=> acyl carrier protein + fa3coa,Iso-C15:0 CoA Isopentadecanoyl-CoA  (cytoplasm)
   Genes: LACPOB_RS0102815

9. 12-methyl-tridecanoyl-ACP[acyl-carrier-protein] transferase, EC 2.3.1.180
   12-methyl-tridecanoyl-ACP + Coenzyme A <=> acyl carrier protein + fa1coa,Iso-C14:0 CoA Isotetradecanoyl-CoA  (cytoplasm)
   Genes: LACPOB_RS0102815

10. 3-methylbutanoyl-CoA[acyl-carrier-protein] transferase, EC 2.3.1.180
   acyl carrier protein + Isovaleryl-CoA <=> 3-methylbutanoyl-ACP,isovaleryl-ACP + Coenzyme A  (cytoplasm)
   Genes: LACPOB_RS0102815

11. hexadecanoyl-ACP[acyl-carrier-protein] transferase, EC 2.3.1.180
   Coenzyme A + Palmitoyl-ACP (n-C16:0ACP) <=> acyl carrier protein + Palmitoyl-CoA (n-C16:0CoA)  (cytoplasm)
   Genes: LACPOB_RS0102815

12. stearyl-ACP[acyl-carrier-protein] transferase, EC 2.3.1.180
   Coenzyme A + Octadecanoyl-ACP (n-C18:0ACP) <=> acyl carrier protein + Stearoyl-CoA (n-C18:0CoA)  (cytoplasm)
   Genes: LACPOB_RS0102815

13. tetradecanoyl-ACP[acyl-carrier-protein] transferase, EC 2.3.1.180
   Coenzyme A + Myristoyl-ACP (n-C14:0ACP) <=> acyl carrier protein + Tetradecanoyl-CoA (n-C14:0CoA)  (cytoplasm)
   Genes: LACPOB_RS0102815

14. myristoyl-1-acylglycerol-3-phosphate O-acyltransferase, EC 2.3.1.51
   1-tetradecanoyl-sn-glycerol 3-phosphate + Tetradecanoyl-CoA (n-C14:0CoA) => Coenzyme A + 1,2-ditetradecanoyl-sn-glycerol 3-phosphate  (cytoplasm)
   Genes: LACPOB_RS0107540

15. CDP-diacylglycerol synthetase (n-C14:0), EC 2.7.7.41
   CTP + proton + 1,2-ditetradecanoyl-sn-glycerol 3-phosphate => CDP-1,2-ditetradecanoylglycerol + Diphosphate  (cytoplasm)
   Genes: LACPOB_RS0106680

16. Phosphatidylglycerol synthase (n-C14:0), EC 2.7.8.5
   CDP-1,2-ditetradecanoylglycerol + Glycerol 3-phosphate => CMP + proton + Phosphatidylglycerophosphate (ditetradecanoyl, n-C14:0)  (cytoplasm)
   Genes: LACPOB_RS0102900

17. stearoyl-1-acylglycerol-3-phosphate O-acyltransferase, EC 2.3.1.51
   1-octadecanoyl-sn-glycerol 3-phosphate + Stearoyl-CoA (n-C18:0CoA) => Coenzyme A + 1,2-dioctadecanoyl-sn-glycerol 3-phosphate  (cytoplasm)
   Genes: LACPOB_RS0107540

18. CDP-diacylglycerol synthetase (n-C18:0), EC 2.7.7.41
   CTP + proton + 1,2-dioctadecanoyl-sn-glycerol 3-phosphate => CDP-1,2-dioctadecanoylglycerol + Diphosphate  (cytoplasm)
   Genes: LACPOB_RS0106680

19. Phosphatidylglycerol synthase (n-C18:0), EC 2.7.8.5
   CDP-1,2-dioctadecanoylglycerol + Glycerol 3-phosphate => CMP + proton + Phosphatidylglycerophosphate (dioctadecanoyl, n-C18:0)  (cytoplasm)
   Genes: LACPOB_RS0102900

20. phosphatidylglycerol phosphate phosphatase (n-C18:0), EC 3.1.3.27
   Water + Phosphatidylglycerophosphate (dioctadecanoyl, n-C18:0) => Phosphatidylglycerol (dioctadecanoyl, n-C18:0) + hydrogenphosphate  (cytoplasm)

21. stearoyl-cardiolipin synthase, EC 2.7.8.-
   2 Phosphatidylglycerol (dioctadecanoyl, n-C18:0) <=> cardiolipin (tetraoctadecanoyl, n-C18:0) + Glycerol  (cytoplasm)
   Genes: LACPOB_RS0107985

22. myristoyl-cardiolipin synthase, EC 2.7.8.-
   2 Phosphatidylglycerol (ditetradecanoyl, n-C14:0) <=> cardiolipin (tetratetradecanoyl, n-C14:0) + Glycerol  (cytoplasm)
   Genes: LACPOB_RS0107985

23. palmitoyl-cardiolipin synthase, EC 2.7.8.-
   2 Phosphatidylglycerol (dihexadecanoyl, n-C16:0) <=> cardiolipin (tetrahexadecanoyl, n-C16:0) + Glycerol  (cytoplasm)
   Genes: LACPOB_RS0107985

24. anteisopentadecanoyl-cardiolipin synthase, EC 2.7.8.-
   2 Phosphatidylglycerol (12-methyl-tetradecanoyl, anteiso-C15) <=> cardiolipin (12-methyl-tetradecanoyl, anteiso-C15) + Glycerol  (cytoplasm)
   Genes: LACPOB_RS0107985

25. anteisoheptadecanoyl-cardiolipin synthase, EC 2.7.8.-
   2 Phosphatidylglycerol (14-methyl-hexadecanoyl, anteiso-C17) <=> cardiolipin (14-methyl-hexadecanoyl, anteiso-C17) + Glycerol  (cytoplasm)
   Genes: LACPOB_RS0107985

26. isotetradecanoyl-cardiolipin synthase, EC 2.7.8.-
   2 Phosphatidylglycerol (12-methyltridecanoyl, iso-C14) <=> cardiolipin (12-methyl-tridecanoyl, iso-C14) + Glycerol  (cytoplasm)
   Genes: LACPOB_RS0107985

27. isopentadecanoyl-cardiolipin synthase, EC 2.7.8.-
   2 Phosphatidylglycerol (13-methyltetradecanoyl, iso-C15) <=> cardiolipin (13-methyl-tetradecanoyl, iso-C15) + Glycerol  (cytoplasm)
   Genes: LACPOB_RS0107985

28. isohexadecanoyl-cardiolipin synthase, EC 2.7.8.-
   2 Phosphatidylglycerol (14-methylpentadecanoyl, iso-C16) <=> cardiolipin (14-methyl-pentadecanoyl, iso-C16) + Glycerol  (cytoplasm)
   Genes: LACPOB_RS0107985

29. isoheptadecanoyl-cardiolipin synthase, EC 2.7.8.-
   2 Phosphatidylglycerol (15-methyl-hexadecanoyl, iso-C17) <=> cardiolipin (15-methyl-hexadecanoyl, iso-C17) + Glycerol  (cytoplasm)
   Genes: LACPOB_RS0107985

30. Glycerol dehydrogenase, EC 1.1.1.6
   Glycerol + Nicotinamide adenine dinucleotide => glycerone + proton + Nicotinamide adenine dinucleotide - reduced  (cytoplasm)
   Genes: LACPOB_RS0103845 or LACPOB_RS0104025

31. Glycerol Kinase, EC 2.7.1.30
   ATP + Glycerol => ADP + Glycerol 3-phosphate + proton  (cytoplasm)
   Genes: LACPOB_RS0106030 or LACPOB_RS0104180

32. glycerol-3-phosphate acyltransferase (C12:0), EC 2.3.1.15
   Dodecanoyl-ACP (n-C12:0ACP) + Glycerol 3-phosphate => 1-acyl-sn-glycerol 3-phosphate(2-) + acyl carrier protein  (cytoplasm)
   Genes: LACPOB_RS0106605 and LACPOB_RS0107235

33. 1-tetradecanoyl-sn-glycerol 3-phosphate O-acyltransferase (n-C12:0), EC 2.3.1.51
   1-acyl-sn-glycerol 3-phosphate(2-) + Dodecanoyl-ACP (n-C12:0ACP) => acyl carrier protein + 1,2-didodecanoyl-sn-glycerol 3-phosphate  (cytoplasm)
   Genes: LACPOB_RS0107540

34. CDP-diacylglycerol synthetase (n-C12:0), EC 2.7.7.41
   CTP + proton + 1,2-didodecanoyl-sn-glycerol 3-phosphate => CDP-1,2-didodecanoylglycerol + Diphosphate  (cytoplasm)
   Genes: LACPOB_RS0106680

35. Phosphatidylglycerol synthase (n-C12:0), EC 2.7.8.5
   CDP-1,2-didodecanoylglycerol + Glycerol 3-phosphate => CMP + proton + Phosphatidylglycerophosphate (didodecanoyl, n-C12:0)  (cytoplasm)
   Genes: LACPOB_RS0102900

36. Lysophospholipase L1 (2-acylglycerophosphotidate, n-C12:0), EC 3.1.1.5
   1-acyl-sn-glycerol 3-phosphate(2-) + Water => laurate + Glycerol 3-phosphate + proton  (cytoplasm)
   Genes: LACPOB_RS0103150

37. glycerol-3-phosphate acyltransferase (C14:0), EC 2.3.1.15
   Glycerol 3-phosphate + Myristoyl-ACP (n-C14:0ACP) => 1-tetradecanoyl-sn-glycerol 3-phosphate + acyl carrier protein  (cytoplasm)
   Genes: LACPOB_RS0106605 and LACPOB_RS0107235

38. 1-tetradecanoyl-sn-glycerol 3-phosphate O-acyltransferase (n-C14:0), EC 2.3.1.51
   1-tetradecanoyl-sn-glycerol 3-phosphate + Myristoyl-ACP (n-C14:0ACP) => acyl carrier protein + 1,2-ditetradecanoyl-sn-glycerol 3-phosphate  (cytoplasm)
   Genes: LACPOB_RS0107540

39. Lysophospholipase L1 (2-acylglycerophosphotidate, n-C14:0), EC 3.1.1.5
   1-tetradecanoyl-sn-glycerol 3-phosphate + Water => Glycerol 3-phosphate + proton + tetradecanoate (n-C14:0)  (cytoplasm)
   Genes: LACPOB_RS0103150

40. glycerol-3-phosphate acyltransferase (C14:1), EC 2.3.1.15
   Glycerol 3-phosphate + cis-tetradec-7-enoyl-[acyl-carrier protein] (n-C14:1) => 1-tetradec-7-enoyl-sn-glycerol 3-phosphate + acyl carrier protein  (cytoplasm)
   Genes: LACPOB_RS0107235 and LACPOB_RS0106605

41. 1-tetradec-7-enoyl-sn-glycerol 3-phosphate O-acyltransferase (n-C14:1), EC 2.3.1.51
   1-tetradec-7-enoyl-sn-glycerol 3-phosphate + cis-tetradec-7-enoyl-[acyl-carrier protein] (n-C14:1) => acyl carrier protein + 1,2-ditetradec-7-enoyl-sn-glycerol 3-phosphate  (cytoplasm)
   Genes: LACPOB_RS0107540

42. CDP-diacylglycerol synthetase (n-C14:1), EC 2.7.7.41
   CTP + proton + 1,2-ditetradec-7-enoyl-sn-glycerol 3-phosphate => CDP-1,2-ditetradec-7-enoylglycerol + Diphosphate  (cytoplasm)
   Genes: LACPOB_RS0106680

43. Phosphatidylglycerol synthase (n-C14:1), EC 2.7.8.5
   CDP-1,2-ditetradec-7-enoylglycerol + Glycerol 3-phosphate => CMP + proton + Phosphatidylglycerophosphate (ditetradec-7-enoyl, n-C14:1)  (cytoplasm)
   Genes: LACPOB_RS0102900

44. Lysophospholipase L1 (2-acylglycerophosphotidate, n-C14:1), EC 3.1.1.5
   1-tetradec-7-enoyl-sn-glycerol 3-phosphate + Water => Glycerol 3-phosphate + proton + tetradecenoate (n-C14:1)  (cytoplasm)
   Genes: LACPOB_RS0103150

45. glycerol-3-phosphate acyltransferase (C16:0), EC 2.3.1.15
   Glycerol 3-phosphate + Palmitoyl-ACP (n-C16:0ACP) => 1-hexadecanoyl-sn-glycerol 3-phosphate + acyl carrier protein  (cytoplasm)
   Genes: LACPOB_RS0107235 and LACPOB_RS0106605

46. palmitoyl-1-acylglycerol-3-phosphate O-acyltransferase, EC 2.3.1.51
   1-hexadecanoyl-sn-glycerol 3-phosphate + Palmitoyl-CoA (n-C16:0CoA) => Coenzyme A + 1,2-dihexadecanoyl-sn-glycerol 3-phosphate  (cytoplasm)
   Genes: LACPOB_RS0107540

47. CDP-diacylglycerol synthetase (n-C16:0), EC 2.7.7.41
   CTP + proton + 1,2-dihexadecanoyl-sn-glycerol 3-phosphate => CDP-1,2-dihexadecanoylglycerol + Diphosphate  (cytoplasm)
   Genes: LACPOB_RS0106680

48. Phosphatidylglycerol synthase (n-C16:0), EC 2.7.8.5
   CDP-1,2-dihexadecanoylglycerol + Glycerol 3-phosphate => CMP + proton + Phosphatidylglycerophosphate (dihexadecanoyl, n-C16:0)  (cytoplasm)
   Genes: LACPOB_RS0102900

49. 1-hexadecanoyl-sn-glycerol 3-phosphate O-acyltransferase (n-C16:0), EC 2.3.1.51
   1-hexadecanoyl-sn-glycerol 3-phosphate + Palmitoyl-ACP (n-C16:0ACP) => acyl carrier protein + 1,2-dihexadecanoyl-sn-glycerol 3-phosphate  (cytoplasm)
   Genes: LACPOB_RS0107540

50. Lysophospholipase L1 (2-acylglycerophosphotidate, n-C16:0), EC 3.1.1.5
   1-hexadecanoyl-sn-glycerol 3-phosphate + Water => Glycerol 3-phosphate + proton + Hexadecanoate (n-C16:0)  (cytoplasm)
   Genes: LACPOB_RS0103150

51. glycerol-3-phosphate acyltransferase (C16:1), EC 2.3.1.15
   Glycerol 3-phosphate + cis-hexadec-9-enoyl-[acyl-carrier protein] (n-C16:1) => 1-hexadec-9-enoyl-sn-glycerol 3-phosphate + acyl carrier protein  (cytoplasm)
   Genes: LACPOB_RS0106605 and LACPOB_RS0107235

52. 1-hexadec-7-enoyl-sn-glycerol 3-phosphate O-acyltransferase (n-C16:1), EC 2.3.1.51
   1-hexadec-9-enoyl-sn-glycerol 3-phosphate + cis-hexadec-9-enoyl-[acyl-carrier protein] (n-C16:1) => acyl carrier protein + 1,2-dihexadec-9-enoyl-sn-glycerol 3-phosphate  (cytoplasm)
   Genes: LACPOB_RS0107540

53. CDP-diacylglycerol synthetase (n-C16:1), EC 2.7.7.41
   CTP + proton + 1,2-dihexadec-9-enoyl-sn-glycerol 3-phosphate => CDP-1,2-dihexadec-9-enoylglycerol + Diphosphate  (cytoplasm)
   Genes: LACPOB_RS0106680

54. Phosphatidylglycerol synthase (n-C16:1), EC 2.7.8.5
   CDP-1,2-dihexadec-9-enoylglycerol + Glycerol 3-phosphate => CMP + proton + Phosphatidylglycerophosphate (dihexadec-9-enoyl, n-C16:1)  (cytoplasm)
   Genes: LACPOB_RS0102900

55. Lysophospholipase L1 (2-acylglycerophosphotidate, n-C16:1), EC 3.1.1.5
   1-hexadec-9-enoyl-sn-glycerol 3-phosphate + Water => Glycerol 3-phosphate + proton + Hexadecenoate (n-C16:1)  (cytoplasm)
   Genes: LACPOB_RS0103150

56. glycerol-3-phosphate acyltransferase (C18:0), EC 2.3.1.15
   Glycerol 3-phosphate + Octadecanoyl-ACP (n-C18:0ACP) => 1-octadecanoyl-sn-glycerol 3-phosphate + acyl carrier protein  (cytoplasm)
   Genes: LACPOB_RS0106605 and LACPOB_RS0107235

57. 1-octadecanoyl-sn-glycerol 3-phosphate O-acyltransferase (n-C18:0), EC 2.3.1.51
   1-octadecanoyl-sn-glycerol 3-phosphate + Octadecanoyl-ACP (n-C18:0ACP) => acyl carrier protein + 1,2-dioctadecanoyl-sn-glycerol 3-phosphate  (cytoplasm)
   Genes: LACPOB_RS0107540

58. Lysophospholipase L1 (2-acylglycerophosphotidate, n-C18:0), EC 3.1.1.5
   1-octadecanoyl-sn-glycerol 3-phosphate + Water => Glycerol 3-phosphate + proton + octadecanoate (n-C18:0)  (cytoplasm)
   Genes: LACPOB_RS0103150

59. glycerol-3-phosphate acyltransferase (C18:1), EC 2.3.1.15
   Glycerol 3-phosphate + cis-octadec-11-enoyl-[acyl-carrier protein] (n-C18:1) => 1-octadec-11-enoyl-sn-glycerol 3-phosphate + acyl carrier protein  (cytoplasm)
   Genes: LACPOB_RS0106605 and LACPOB_RS0107235

60. 1-octadec-7-enoyl-sn-glycerol 3-phosphate O-acyltransferase (n-C18:1), EC 2.3.1.51
   1-octadec-11-enoyl-sn-glycerol 3-phosphate + cis-octadec-11-enoyl-[acyl-carrier protein] (n-C18:1) => acyl carrier protein + 1,2-dioctadec-11-enoyl-sn-glycerol 3-phosphate  (cytoplasm)
   Genes: LACPOB_RS0107540

61. CDP-diacylglycerol synthetase (n-C18:1), EC 2.7.7.41
   CTP + proton + 1,2-dioctadec-11-enoyl-sn-glycerol 3-phosphate => CDP-1,2-dioctadec-11-enoylglycerol + Diphosphate  (cytoplasm)
   Genes: LACPOB_RS0106680

62. Phosphatidylglycerol synthase (n-C18:1), EC 2.7.8.5
   CDP-1,2-dioctadec-11-enoylglycerol + Glycerol 3-phosphate => CMP + proton + Phosphatidylglycerophosphate (dioctadec-11-enoyl, n-C18:1)  (cytoplasm)
   Genes: LACPOB_RS0102900

63. Lysophospholipase L1 (2-acylglycerophosphotidate, n-C18:1), EC 3.1.1.5
   1-octadec-11-enoyl-sn-glycerol 3-phosphate + Water => Glycerol 3-phosphate + proton + octadecenoate (n-C18:1)  (cytoplasm)
   Genes: LACPOB_RS0103150

64. anteisopentadecanoyl-glycerol-3-phosphate O-acyltransferase, EC 2.3.1.15
   fa4coa,Anteiso-C15:0 CoA Anteisopentadecanoyl-CoA + Glycerol 3-phosphate + proton => 1-anteisopentadecanoyl-sn-glycerol 3-phosphate (12-methyl-tetradecanoyl, anteiso-C15) + Coenzyme A  (cytoplasm)
   Genes: LACPOB_RS0106605 and LACPOB_RS0107235

65. anteisopentadecanoyl-1-acylglycerol-3-phosphate O-acyltransferase, EC 2.3.1.51
   1-anteisopentadecanoyl-sn-glycerol 3-phosphate (12-methyl-tetradecanoyl, anteiso-C15) + fa4coa,Anteiso-C15:0 CoA Anteisopentadecanoyl-CoA => Coenzyme A + proton + 1,2-dianteisopentadecanoyl-sn-glycerol 3-phosphate (12-methyl-tetradecanoyl, anteiso-C15)  (cytoplasm)
   Genes: LACPOB_RS0107540

66. anteisopentadecanoyl-phosphatidate cytidylyltransferase, EC 2.7.7.41
   CTP + proton + 1,2-dianteisopentadecanoyl-sn-glycerol 3-phosphate (12-methyl-tetradecanoyl, anteiso-C15) => CDP-1,2-dianteisopentadecanoylglycerol (12-methyl-tetradecanoyl, anteiso-C15) + Diphosphate  (cytoplasm)
   Genes: LACPOB_RS0106680

67. anteisopentadecanoyl-CDPdiacylglycerolsn-glycerol-3-phosphate 3-phosphatidyltransferase, EC 2.7.8.5
   CDP-1,2-dianteisopentadecanoylglycerol (12-methyl-tetradecanoyl, anteiso-C15) + Glycerol 3-phosphate => CMP + proton + Phosphatidylglycerophosphate (12-methyl-tetradecanoyl, anteiso-C15)  (cytoplasm)
   Genes: LACPOB_RS0102900

68. anteisoheptadecanoyl-glycerol-3-phosphate O-acyltransferase, EC 2.3.1.15
   fa12coa,Anteiso-C17:0 CoA Anteisoheptadecanoyl-CoA + Glycerol 3-phosphate => 1-anteisoheptadecanoyl-sn-glycerol 3-phosphate (14-methyl-hexadecanoyl, anteiso-C17) + Coenzyme A  (cytoplasm)
   Genes: LACPOB_RS0106605 and LACPOB_RS0107235

69. anteisoheptadecanoyl-1-acylglycerol-3-phosphate O-acyltransferase, EC 2.3.1.51
   1-anteisoheptadecanoyl-sn-glycerol 3-phosphate (14-methyl-hexadecanoyl, anteiso-C17) + fa12coa,Anteiso-C17:0 CoA Anteisoheptadecanoyl-CoA => Coenzyme A + 1,2-dianteisoheptadecanoyl-sn-glycerol 3-phosphate (14-methyl-hexadecanoyl, anteiso-C17)  (cytoplasm)
   Genes: LACPOB_RS0107540

70. anteisoheptadecanoyl-phosphatidate cytidylyltransferase, EC 2.7.7.41
   CTP + proton + 1,2-dianteisoheptadecanoyl-sn-glycerol 3-phosphate (14-methyl-hexadecanoyl, anteiso-C17) => CDP-1,2-dianteisoheptadecanoylglycerol (14-methyl-hexadecanoyl, anteiso-C17) + Diphosphate  (cytoplasm)
   Genes: LACPOB_RS0106680

71. anteisoheptadecanoyl-CDPdiacylglycerolsn-glycerol-3-phosphate 3-phosphatidyltransferase, EC 2.7.8.5
   CDP-1,2-dianteisoheptadecanoylglycerol (14-methyl-hexadecanoyl, anteiso-C17) + Glycerol 3-phosphate => CMP + proton + Phosphatidylglycerophosphate (14-methyl-hexadecanoyl, anteiso-C17)  (cytoplasm)
   Genes: LACPOB_RS0102900

72. anteisoheptadecanoyl-Phosphatidylglycerophosphate phosphohydrolase, EC 3.1.3.27
   Water + Phosphatidylglycerophosphate (14-methyl-hexadecanoyl, anteiso-C17) => Phosphatidylglycerol (14-methyl-hexadecanoyl, anteiso-C17) + hydrogenphosphate  (cytoplasm)

73. anteisoheptadecanoyl-CDPdiacylglycerol-serine O-phosphatidyltransferase, EC 2.7.8.8
   CDP-1,2-dianteisoheptadecanoylglycerol (14-methyl-hexadecanoyl, anteiso-C17) + L-serine => CMP + proton + Phosphatidylserine (14-methyl-hexadecanoyl, anteiso-C17)  (cytoplasm)

74. anteisoheptadecanoyl-phosphatidylserine decarboxylase, EC 4.1.1.65
   proton + Phosphatidylserine (14-methyl-hexadecanoyl, anteiso-C17) => Carbon dioxide + Phosphatidylethanolamine (14-methyl-hexadecanoyl, anteiso-C17)  (cytoplasm)

75. isotetradecanoyl-glycerol-3-phosphate O-acyltransferase, EC 2.3.1.15
   Glycerol 3-phosphate + proton + fa1coa,Iso-C14:0 CoA Isotetradecanoyl-CoA => 1-isotetradecanoyl-sn-glycerol 3-phosphate (12-methyl-tridecanoyl, iso-C14) + Coenzyme A  (cytoplasm)
   Genes: LACPOB_RS0106605 and LACPOB_RS0107235

76. isotetradecanoyl-1-acylglycerol-3-phosphate O-acyltransferase, EC 2.3.1.51
   1-isotetradecanoyl-sn-glycerol 3-phosphate (12-methyl-tridecanoyl, iso-C14) + fa1coa,Iso-C14:0 CoA Isotetradecanoyl-CoA => Coenzyme A + proton + 1,2-diisotetradecanoyl-sn-glycerol 3-phosphate (12-methyl-tridecanoyl, iso-C14)  (cytoplasm)
   Genes: LACPOB_RS0107540

77. isotetradecanoyl-phosphatidate cytidylyltransferase, EC 2.7.7.41
   CTP + proton + 1,2-diisotetradecanoyl-sn-glycerol 3-phosphate (12-methyl-tridecanoyl, iso-C14) => CDP-1,2-diisotetradecanoylglycerol (12-methyl-tridecanoyl, iso-C14) + Diphosphate  (cytoplasm)
   Genes: LACPOB_RS0106680

78. isotetradecanoyl-CDPdiacylglycerolsn-glycerol-3-phosphate 3-phosphatidyltransferase, EC 2.7.8.5
   CDP-1,2-diisotetradecanoylglycerol (12-methyl-tridecanoyl, iso-C14) + Glycerol 3-phosphate => CMP + proton + Phosphatidylglycerophosphate (12-methyltridecanoyl, iso-C14)  (cytoplasm)
   Genes: LACPOB_RS0102900

Subsystem: Glycerophospholipid metabolism